Organism: Terrapene triunguis. Proteins placed by automatic annotation (unreviewed entries).

Sub-pathway: CTP from cytidine
Step 1 of 3: uridine/cytidine kinase (EC 2.7.1.48). Genes: LOC113405074 (A0A674IU48)
  uridine + ATP = UMP + ADP + H(+) [RHEA:16825]
  cytidine + ATP = CMP + ADP + H(+) [RHEA:24674]
Step 1 of 3: uridine/cytidine kinase (EC 2.7.1.48). Genes: UCKL1 (A0A674HZP6), UCK1 (A0A674K469)
  cytidine + ATP = CMP + ADP + H(+) [RHEA:24674]
  uridine + ATP = UMP + ADP + H(+) [RHEA:16825]

Not placed at a step:
Other members. Genes: ENSTMTG00000009717.1 (A0A674J0D1), ENSTMTG00000009706.1 (A0A674J1G4)

Pathway: CTP biosynthesis via salvage pathway (pyrimidine metabolism) in Terrapene triunguis.
